# RNA degradation - Naumovozyma dairenensis
KEGG pathway ndi03018
Organism: Naumovozyma dairenensis (Eukaryotes > Fungi > Ascomycetes > Saccharomycetes)
Derived from the reference map by orthology, which does not show that the pathway is active here.
Class: Genetic Information Processing > Folding, sorting and degradation

[Interactions and regulation (reference wiring, genes placed by orthology)]
NDAI0I01290 binds NDAI0C00120.
NDAI0C06100 activates NDAI0C00120 by binding.
NDAI0C06100 activates NDAI0K02770.

[Genes]
NDAI0I02210 (NDAI_0I02210): hypothetical protein [K12584; EC 3.6.1.59]
NDAI0K02850 (NDAI_0K02850): hypothetical protein [K12584; EC 3.6.1.59]
NDAI0F03840 (NDAI_0F03840): hypothetical protein [K07573]
NDAI0C02000 (NDAI_0C02000): hypothetical protein [K03679]
NDAI0G03750 (NDAI_0G03750): hypothetical protein [K03681]
NDAI0A00720 (NDAI_0A00720): hypothetical protein [K12586]
NDAI0D02820 (NDAI_0D02820): hypothetical protein [K12587]
NDAI0H03350 (NDAI_0H03350): hypothetical protein [K12589]
NDAI0C02930 (NDAI_0C02930): hypothetical protein [K11600]
NDAI0G01250 (NDAI_0G01250): hypothetical protein [K12590]
NDAI0C02040 (NDAI_0C02040): hypothetical protein [K03678]
NDAI0H03560 (NDAI_0H03560): hypothetical protein [K12585; EC 3.1.13.-]
NDAI0D00850 (NDAI_0D00850): hypothetical protein [K12591; EC 3.1.13.-]
NDAI0C01860 (NDAI_0C01860): hypothetical protein [K12592]
NDAI0K01600 (NDAI_0K01600): hypothetical protein [K12594]
NDAI0G04030 (NDAI_0G04030): hypothetical protein [K03514; EC 2.7.7.19]
NDAI0A06140 (NDAI_0A06140): hypothetical protein [K12596]
NDAI0A02320 (NDAI_0A02320): hypothetical protein [K12597]
NDAI0G05850 (NDAI_0G05850): hypothetical protein [K12598; EC 5.6.2.6]
NDAI0J02330 (NDAI_0J02330): hypothetical protein [K12599; EC 5.6.2.6]
NDAI0J00130 (NDAI_0J00130): hypothetical protein [K12600]
NDAI0I02940 (NDAI_0I02940): hypothetical protein [K12601]
NDAI0H02520 (NDAI_0H02520): hypothetical protein [K12603; EC 3.1.13.4]
NDAI0I00270 (NDAI_0I00270): hypothetical protein [K12604]
NDAI0A01920 (NDAI_0A01920): hypothetical protein [K12605]
NDAI0A02690 (NDAI_0A02690): hypothetical protein [K12580]
NDAI0A05080 (NDAI_0A05080): hypothetical protein [K12580]
NDAI0E04850 (NDAI_0E04850): hypothetical protein [K10643; EC 2.3.2.27]
NDAI0K02770 (NDAI_0K02770): hypothetical protein [K12581]
NDAI0A06040 (NDAI_0A06040): hypothetical protein [K12606]
NDAI0G03160 (NDAI_0G03160): hypothetical protein [K12608]
NDAI0A00570 (NDAI_0A00570): hypothetical protein [K12609]
NDAI0F04280 (NDAI_0F04280): hypothetical protein [K12609]
NDAI0C06100 (NDAI_0C06100): hypothetical protein [K13126]
NDAI0I01290 (NDAI_0I01290): hypothetical protein [K12571; EC 3.1.13.4]
NDAI0C00120 (NDAI_0C00120): hypothetical protein [K12572]
NDAI0G03670 (NDAI_0G03670): hypothetical protein [K12612]
NDAI0F02790 (NDAI_0F02790): hypothetical protein [K12613; EC 3.6.1.62]
NDAI0A01960 (NDAI_0A01960): hypothetical protein [K12614; EC 5.6.2.7]
NDAI0D01280 (NDAI_0D01280): hypothetical protein [K12615]
NDAI0I00140 (NDAI_0I00140): hypothetical protein [K12617]
NDAI0G03520 (NDAI_0G03520): hypothetical protein [K12618; EC 3.1.13.-]
NDAI0F00680 (NDAI_0F00680): hypothetical protein [K12619; EC 3.1.13.-]
NDAI0B05340 (NDAI_0B05340): hypothetical protein [K12620]
NDAI0A03760 (NDAI_0A03760): hypothetical protein [K12621]
NDAI0J02710 (NDAI_0J02710): hypothetical protein [K12622]
NDAI0A01520 (NDAI_0A01520): hypothetical protein [K12623]
NDAI0E03360 (NDAI_0E03360): hypothetical protein [K12624]
NDAI0A04480 (NDAI_0A04480): hypothetical protein [K12625]
NDAI0B04440 (NDAI_0B04440): hypothetical protein [K12626]
NDAI0C03080 (NDAI_0C03080): hypothetical protein [K12627]
NDAI0C03420 (NDAI_0C03420): hypothetical protein [K01689; EC 4.2.1.11]
NDAI0D02620 (NDAI_0D02620): hypothetical protein [K00850; EC 2.7.1.11]
NDAI0I00590 (NDAI_0I00590): hypothetical protein [K00850; EC 2.7.1.11]
NDAI0G04730 (NDAI_0G04730): hypothetical protein [K04043]
NDAI0J02020 (NDAI_0J02020): hypothetical protein [K04043]
NDAI0A06340 (NDAI_0A06340): hypothetical protein [K04077; EC 5.6.1.7]
NDAI0D00880 (NDAI_0D00880): hypothetical protein [K04077; EC 5.6.1.7]
